# Coenzyme metabolism > phylloquinone biosynthesis > multifunctional phylloquinone biosynthesis protein (PHYLLO)

Organism: Chara braunii
Source: MapMan bin assignment (PLAZA 5.0)

Genes assigned to this bin (1):
- CBR_g48055

Identifier: 7.14.3
Parent bin: Coenzyme metabolism > phylloquinone biosynthesis
